CoA synthesis in Klebsiella aerogenes CAV1320
Subsystem of AGORA2 Klebsiella aerogenes CAV1320, a genome-scale metabolic model of Klebsiella aerogenes CAV1320, version 2.01. It holds 11 reactions and 13 genes.
Reactions are grouped by the subsystem they have in other AGORA2 strains.

reaction | equation | compartment | EC | gene rule | PMID
MOHMT: 3-methyl-2-oxobutanoate hydroxymethyltransferase | 3-methyl-2-oxobutanoate + H2O + 5,10-Methylenetetrahydrofolate → 2-Dehydropantoate + 5,6,7,8-Tetrahydrofolate | cytoplasm | 2.1.2.11 | Klebsiella_aerogenes_CAV1320__.RAST.CDS.2299 | -
DPRr: 2 dehydropantoate 2 reductase | 2-Dehydropantoate + H+ + NADPH ⇌ NADP+ + (R)-Pantoate | cytoplasm | 1.1.1.169 | Klebsiella_aerogenes_CAV1320__.RAST.CDS.3103 or Klebsiella_aerogenes_CAV1320__.RAST.CDS.1255 or Klebsiella_aerogenes_CAV1320__.RAST.CDS.4879 or Klebsiella_aerogenes_CAV1320__.RAST.CDS.2061 or Klebsiella_aerogenes_CAV1320__.RAST.CDS.1 | -
PANTS: pantothenate synthase | beta-alanine + ATP + (R)-Pantoate → AMP + H+ + (R)-Pantothenate + Diphosphate | cytoplasm | 6.3.2.1 | Klebsiella_aerogenes_CAV1320__.RAST.CDS.2300 | -
PNTK: Pantothenate Kinase | ATP + (R)-Pantothenate → D-4-Phosphopantothenate + ADP + H+ | cytoplasm | 2.7.1.33 | Klebsiella_aerogenes_CAV1320__.RAST.CDS.2948 | -
PPNCL3: Phosphopantothenate-Cysteine Ligase | D-4-Phosphopantothenate + ATP + L-cysteine → N-((R)-4-Phosphopantothenoyl)-L-cysteine + AMP + H+ + Diphosphate | cytoplasm | 6.3.2.-, 6.3.2.5 | Klebsiella_aerogenes_CAV1320__.RAST.CDS.3272 | -
PPCDC: Phosphopantothenoylcysteine Decarboxylase | N-((R)-4-Phosphopantothenoyl)-L-cysteine + H+ → CO2 + Pantetheine 4-phosphate | cytoplasm | 4.1.1.36 | Klebsiella_aerogenes_CAV1320__.RAST.CDS.3272 and Klebsiella_aerogenes_CAV1320__.RAST.CDS.3272 | -
PTPAT: Phosphopantetheine Adenylyltransferase (Ec 2.7.7.3) | ATP + H+ + Pantetheine 4-phosphate → Dephospho-CoA + Diphosphate | cytoplasm | - | Klebsiella_aerogenes_CAV1320__.RAST.CDS.3277 | -
DPCOAK: Dephospho Coenzyme A Kinase | ATP + Dephospho-CoA → ADP + CoA + H+ | cytoplasm | 2.7.1.24 | Klebsiella_aerogenes_CAV1320__.RAST.CDS.2336 | -
r0671: (R)-4-Phosphopantothenate:L-Cysteine Ligase Ec:6.3.2.5 | D-4-Phosphopantothenate + CTP + L-cysteine → N-((R)-4-Phosphopantothenoyl)-L-cysteine + CMP + H+ + Diphosphate | cytoplasm | 6.3.2.5 | Klebsiella_aerogenes_CAV1320__.RAST.CDS.3272 | -
ACPS1: acyl-carrier protein synthase | apoprotein + CoA → acyl carrier protein + H+ + adenosine 3,5-bismonophosphate(4-) | cytoplasm | 2.7.8.7 | Klebsiella_aerogenes_CAV1320__.RAST.CDS.4351 | -
ACPpds: [acyl-carrier-protein] phosphodiesterase | acyl carrier protein + H2O → apoprotein + H+ + Pantetheine 4-phosphate | cytoplasm | 3.1.4.14 | Klebsiella_aerogenes_CAV1320__.RAST.CDS.2085 | -

Genes: Klebsiella_aerogenes_CAV1320__.RAST.CDS.4351, Klebsiella_aerogenes_CAV1320__.RAST.CDS.2085, Klebsiella_aerogenes_CAV1320__.RAST.CDS.2336, Klebsiella_aerogenes_CAV1320__.RAST.CDS.3103, Klebsiella_aerogenes_CAV1320__.RAST.CDS.1255, Klebsiella_aerogenes_CAV1320__.RAST.CDS.4879, Klebsiella_aerogenes_CAV1320__.RAST.CDS.2061, Klebsiella_aerogenes_CAV1320__.RAST.CDS.1, Klebsiella_aerogenes_CAV1320__.RAST.CDS.2299, Klebsiella_aerogenes_CAV1320__.RAST.CDS.2300, Klebsiella_aerogenes_CAV1320__.RAST.CDS.2948, Klebsiella_aerogenes_CAV1320__.RAST.CDS.3272, Klebsiella_aerogenes_CAV1320__.RAST.CDS.3277